A KEGG organism pathway
Organism: Vicia villosa (hairy vetch) (Eukaryotes > Plants > Eudicots > Pea family)
The steps and any description are KEGG's general ones. This genome's genes are matched to them by orthology.

## Reactions
* Cinnamoyl-CoA => p-Coumaroyl-CoA. Cinnamoyl-CoA + [Reduced NADPH---hemoprotein reductase] + Oxygen <=> p-Coumaroyl-CoA + [Oxidized NADPH---hemoprotein reductase] + H2O (R08815, EC 1.14.14.91). Catalysed by trans-cinnamate 4-monooxygenase: 131609836, 131620831.
* p-Coumaroyl-CoA => 4-Coumaroylshikimate. p-Coumaroyl-CoA + Shikimate <=> CoA + 4-Coumaroylshikimate (R02416, EC 2.3.1.133). Catalysed by shikimate O-hydroxycinnamoyltransferase: 131596169, 131596182, 131596183, 131601101, 131606643, 131606654, 131606698, 131609939, 131612291, 131612292, 131612307, 131612308, 131625618, 131625620, 131625624, 131628424, 131628425, 131628428, 131635683, 131635684, 131641783, 131641914, 131642417, 131642418, 131649447, 131650441, 131654007, 131656710, 131656713, 131656714, 131656723, 131656730, 131656735, 131656736, 131659059, 131662458, 131662460.
* 4-Coumaroylshikimate => 5-O-Caffeoylshikimic acid. 4-Coumaroylshikimate + [Reduced NADPH---hemoprotein reductase] + Oxygen <=> 5-O-Caffeoylshikimic acid + [Oxidized NADPH---hemoprotein reductase] + H2O (R06582, EC 1.14.14.96). Catalysed by 5-O-(4-coumaroyl)-D-quinate 3'-monooxygenase: 131609986, 131622232.
* 5-O-Caffeoylshikimic acid => Caffeoyl-CoA. 5-O-Caffeoylshikimic acid + CoA <=> Caffeoyl-CoA + Shikimate (R07433, EC 2.3.1.133). Catalysed by shikimate O-hydroxycinnamoyltransferase: 131596169, 131596182, 131596183, 131601101, 131606643, 131606654, 131606698, 131609939, 131612291, 131612292, 131612307, 131612308, 131625618, 131625620, 131625624, 131628424, 131628425, 131628428, 131635683, 131635684, 131641783, 131641914, 131642417, 131642418, 131649447, 131650441, 131654007, 131656710, 131656713, 131656714, 131656723, 131656730, 131656735, 131656736, 131659059, 131662458, 131662460.
* Caffeoyl-CoA => Feruloyl-CoA. S-Adenosyl-L-methionine + Caffeoyl-CoA <=> S-Adenosyl-L-homocysteine + Feruloyl-CoA (R01942, EC 2.1.1.104). Catalysed by caffeoyl-CoA O-methyltransferase: 131598665, 131603783, 131607412, 131607526, 131607555, 131607568, 131607603, 131607734, 131618201, 131636804, 131639364, 131639373, 131639385, 131639394, 131639405, 131639422, 131639444, 131639454.
* p-Coumaroyl-CoA => p-Coumaroyl quinic acid. p-Coumaroyl-CoA + Quinate <=> CoA + p-Coumaroyl quinic acid (R07432, EC 2.3.1.133). Catalysed by shikimate O-hydroxycinnamoyltransferase: 131596169, 131596182, 131596183, 131601101, 131606643, 131606654, 131606698, 131609939, 131612291, 131612292, 131612307, 131612308, 131625618, 131625620, 131625624, 131628424, 131628425, 131628428, 131635683, 131635684, 131641783, 131641914, 131642417, 131642418, 131649447, 131650441, 131654007, 131656710, 131656713, 131656714, 131656723, 131656730, 131656735, 131656736, 131659059, 131662458, 131662460.
* p-Coumaroyl quinic acid => Chlorogenate. p-Coumaroyl quinic acid + [Reduced NADPH---hemoprotein reductase] + Oxygen <=> Chlorogenate + [Oxidized NADPH---hemoprotein reductase] + H2O (R04342, EC 1.14.14.96). Catalysed by 5-O-(4-coumaroyl)-D-quinate 3'-monooxygenase: 131609986, 131622232.
* Chlorogenate => Caffeoyl-CoA. Caffeoyl-CoA + Quinate <=> CoA + Chlorogenate (R01945, EC 2.3.1.133). Catalysed by shikimate O-hydroxycinnamoyltransferase: 131596169, 131596182, 131596183, 131601101, 131606643, 131606654, 131606698, 131609939, 131612291, 131612292, 131612307, 131612308, 131625618, 131625620, 131625624, 131628424, 131628425, 131628428, 131635683, 131635684, 131641783, 131641914, 131642417, 131642418, 131649447, 131650441, 131654007, 131656710, 131656713, 131656714, 131656723, 131656730, 131656735, 131656736, 131659059, 131662458, 131662460.

The pathway described above: Stilbenoid, diarylheptanoid and gingerol biosynthesis - Vicia villosa (hairy vetch)
KEGG pathway vvo00945
Class: Metabolism > Biosynthesis of other secondary metabolites

Stilbenoids are a group of phenolic compounds, biosynthetically interrelated through their common origin from a C6-C2-C6 intermediate, such as resveratol found in grapes. Stilbenoids can also exist as glycosides (e.g., piceid). Combretastatins are potentially useful stilbenoid natural products with known antitumor activity. Diarylheptanoid is a compound group having phenyl rings at 1,7 positions of n-heptane (C6-C7-C6), such as curcumin found in the ginger family. [6]-Gingerol is a major active component of ginger and has diverse pharmacologic effects.
